One subsystem of AGORA2 Bacteroides neonati MS4, a genome-scale metabolic model of Bacteroides neonati MS4, version 2.01: 227 reactions.

1. meso-2,6-Diaminoheptanedioate diffusion extracellular to periplasm
   meso-2,6-Diaminoheptanedioate [extracellular space] ⇌ meso-2,6-Diaminoheptanedioate [periplasm]

2. meso-2,6-Diaminoheptanedioate transport via proton symport, reversible, periplasmatic
   meso-2,6-Diaminoheptanedioate [periplasm] + H+ [periplasm] ⇌ meso-2,6-Diaminoheptanedioate [cytosol] + H+ [cytosol]

3. 4-Aminobutanoate diffusion extracellular to periplasm
   4-Aminobutanoate [extracellular space] ⇌ 4-Aminobutanoate [periplasm]

4. 4-aminobutyrate/glutamate antiport, periplasmatic
   4-Aminobutanoate [cytosol] + L-glutamate [periplasm] ⇌ 4-Aminobutanoate [periplasm] + L-glutamate [cytosol]

5. 4-Aminobenzoate diffusion extracellular to periplasm
   4-Aminobenzoate [extracellular space] ⇌ 4-Aminobenzoate [periplasm]

6. 4-aminobenzoic acid transport via proton symport, periplasmatic
   4-Aminobenzoate [periplasm] + H+ [periplasm] → 4-Aminobenzoate [cytosol] + H+ [cytosol]

7. acetate diffusion extracellular to periplasm
   Acetate [extracellular space] ⇌ Acetate [periplasm]

8. acetate transporter, periplasmatic
   Acetate [periplasm] ⇌ Acetate [cytosol]

9. Adenine diffusion extracellular to periplasm
   Adenine [extracellular space] ⇌ Adenine [periplasm]

10. adenine transport in via proton symport, periplasmatic
   Adenine [periplasm] + H+ [periplasm] → Adenine [cytosol] + H+ [cytosol]

11. Adenosine diffusion extracellular to periplasm
   Adenosine [extracellular space] ⇌ Adenosine [periplasm]

12. Adenosine Transport Cnt3, periplasmatic
   Adenosine [periplasm] + H+ [periplasm] ⇌ Adenosine [cytosol] + H+ [cytosol]

13. Adenosylcobalamin diffusion extracellular to periplasm
   Adenosylcobalamin [extracellular space] ⇌ Adenosylcobalamin [periplasm]

14. Adenosylcobalamin transport via ABC system, periplasmatic
   Adenosylcobalamin [periplasm] + ATP [cytosol] + H2O [cytosol] → Adenosylcobalamin [cytosol] + ADP [cytosol] + H+ [cytosol] + phosphate [cytosol]

15. L-alanine diffusion extracellular to periplasm
   L-alanine [extracellular space] ⇌ L-alanine [periplasm]

16. L-Alanine Reversible Transport via Proton Symport, periplasmatic
   L-alanine [periplasm] + H+ [periplasm] ⇌ L-alanine [cytosol] + H+ [cytosol]

17. L-arginine diffusion extracellular to periplasm
   L-arginine [extracellular space] ⇌ L-arginine [periplasm]

18. L arginine transport in via proton symport, periplasmatic
   L-arginine [periplasm] + H+ [periplasm] → L-arginine [cytosol] + H+ [cytosol]

19. Arsenobetaine diffusion extracellular to periplasm
   Arsenobetaine [extracellular space] ⇌ Arsenobetaine [periplasm]

20. arsenobetaine transport in via ABC system, periplasmatic
   Arsenobetaine [periplasm] + ATP [cytosol] + H2O [cytosol] → ADP [cytosol] + Arsenobetaine [cytosol] + H+ [cytosol] + phosphate [cytosol]

21. L-asparagine diffusion extracellular to periplasm
   L-asparagine [extracellular space] ⇌ L-asparagine [periplasm]

22. L-asparagine reversible transport via proton symport, periplasmatic
   L-asparagine [periplasm] + H+ [periplasm] ⇌ L-asparagine [cytosol] + H+ [cytosol]

23. L-aspartate diffusion extracellular to periplasm
   L-aspartate [extracellular space] ⇌ L-aspartate [periplasm]

24. L-aspartate reversible transport via proton symport, periplasmatic
   L-aspartate [periplasm] + H+ [periplasm] ⇌ L-aspartate [cytosol] + H+ [cytosol]

25. Biotin diffusion extracellular to periplasm
   Biotin [extracellular space] ⇌ Biotin [periplasm]

26. Biotin transport via ABC system, periplasmatic
   ATP [cytosol] + Biotin [periplasm] + H2O [cytosol] → ADP [cytosol] + Biotin [cytosol] + H+ [cytosol] + phosphate [cytosol]

27. Benzamide transport via proton symport, periplasm
   Benzamide [periplasm] + H+ [periplasm] ⇌ Benzamide [cytosol] + H+ [cytosol]

28. beta-glucuronidase reaction product export Benzoate, periplasmatic
   benzoate [cytosol] → benzoate [periplasm]

29. benzoate diffusion extracellular to periplasm
   benzoate [extracellular space] ⇌ benzoate [periplasm]

30. calcium(2+) diffusion extracellular to periplasm, EC 3.6.3.8
   calcium(2+) [extracellular space] ⇌ calcium(2+) [periplasm]

31. Calcium transport via proton antiport, irreversible, periplasmatic
   calcium(2+) [periplasm] + H+ [cytosol] → calcium(2+) [cytosol] + H+ [periplasm]

32. Cob(I)alamin diffusion extracellular to periplasm
   Cob(I)alamin [extracellular space] ⇌ Cob(I)alamin [periplasm]

33. Cob(1)alamin transport via ABC system, periplasmatic, EC 3.6.3.33
   ATP [cytosol] + Cob(I)alamin [periplasm] + H2O [cytosol] → ADP [cytosol] + Cob(I)alamin [cytosol] + H+ [cytosol] + phosphate [cytosol]

34. Cob(II)alamin diffusion extracellular to periplasm
   Cob(II)alamin [extracellular space] ⇌ Cob(II)alamin [periplasm]

35. Cob(II)alamin transport via ABC system, periplasmatic
   ATP [cytosol] + Cob(II)alamin [periplasm] + H2O [cytosol] → ADP [cytosol] + Cob(II)alamin [cytosol] + H+ [cytosol] + phosphate [cytosol]

36. cadmium transport out via ABC system, periplasmatic
   ATP [cytosol] + Cadmium [cytosol] + H2O [cytosol] → ADP [cytosol] + Cadmium [periplasm] + H+ [cytosol] + phosphate [cytosol]

37. cadmium transport out via antiport, reversible, periplasmatic
   Cadmium [cytosol] + H+ [periplasm] + potassium [periplasm] ⇌ Cadmium [periplasm] + H+ [cytosol] + potassium [cytosol]

38. Cadmium diffusion extracellular to periplasm
   Cadmium [extracellular space] ⇌ Cadmium [periplasm]

39. potassium transport via uniport reversible (facilitated diffusion), periplasmatic
   potassium [periplasm] ⇌ potassium [cytosol]

40. potassium proton antiporter irreversible, periplasmatic
   H+ [periplasm] + potassium [cytosol] → H+ [cytosol] + potassium [periplasm]

41. potassium diffusion extracellular to periplasm
   potassium [extracellular space] ⇌ potassium [periplasm]

42. ZN2t4, periplasmatic
   H+ [periplasm] + potassium [periplasm] + Zinc [cytosol] ⇌ H+ [cytosol] + potassium [cytosol] + Zinc [periplasm]

43. Zinc diffusion extracellular to periplasm
   Zinc [extracellular space] ⇌ Zinc [periplasm]

44. zinc transport via ABC system, periplasmatic, EC 3.6.3.5
   ATP [cytosol] + H2O [cytosol] + Zinc [periplasm] → ADP [cytosol] + H+ [cytosol] + phosphate [cytosol] + Zinc [cytosol]

45. Cholesterol uptake (extracellular), periplasmatic
   cholesterol [periplasm] → cholesterol [cytosol]

46. Citrate diffusion extracellular to periplasm
   Citrate [extracellular space] ⇌ Citrate [periplasm]

47. Active Transport, periplasmatic
   Citrate [periplasm] + H+ [periplasm] ⇌ Citrate [cytosol] + H+ [cytosol]

48. Chloride diffusion extracellular to periplasm
   Chloride [extracellular space] ⇌ Chloride [periplasm]

49. Major Facilitator(MFS) TCDB:2.A.1.14.6, periplasmatic
   Chloride [periplasm] ⇌ Chloride [cytosol]

50. carbon dioxide diffusion extracellular to periplasm
   CO2 [extracellular space] ⇌ CO2 [periplasm]

51. CO2 Transporter via Diffusion, periplasmatic
   CO2 [periplasm] ⇌ CO2 [cytosol]

52. Co2+ diffusion extracellular to periplasm
   Co2+ [extracellular space] ⇌ Co2+ [periplasm]

53. cobalt transport in/out via permease (no H+), periplasmatic
   Co2+ [cytosol] ⇌ Co2+ [periplasm]

54. chromate transport out via proton antiport, periplasmatic
   chromate [cytosol] + H+ [periplasm] ⇌ chromate [periplasm] + H+ [cytosol]

55. chromate diffusion extracellular to periplasm
   chromate [extracellular space] ⇌ chromate [periplasm]

56. crotonobetaine diffusion extracellular to periplasm
   crotonobetaine [extracellular space] ⇌ crotonobetaine [periplasm]

57. Crotono-betaine ABC transport, periplasmatic
   ATP [cytosol] + crotonobetaine [periplasm] + H2O [cytosol] → ADP [cytosol] + crotonobetaine [cytosol] + H+ [cytosol] + phosphate [cytosol]

58. Cu2+ diffusion extracellular to periplasm
   Cu2+ [extracellular space] ⇌ Cu2+ [periplasm]

59. Copper transport via ABC system, periplasmatic
   ATP [cytosol] + Cu2+ [periplasm] + H2O [cytosol] → ADP [cytosol] + Cu2+ [cytosol] + H+ [cytosol] + phosphate [cytosol]

60. Copper export via ATPase, periplasmatic
   ATP [cytosol] + Cu2+ [cytosol] + H2O [cytosol] → ADP [cytosol] + Cu2+ [periplasm] + H+ [cytosol] + phosphate [cytosol]

61. L-cysteine diffusion extracellular to periplasm
   L-cysteine [extracellular space] ⇌ L-cysteine [periplasm]

62. L-cysteine reversible transport via proton symport, periplasmatic
   L-cysteine [periplasm] + H+ [periplasm] ⇌ L-cysteine [cytosol] + H+ [cytosol]

63. Cytidine diffusion extracellular to periplasm
   Cytidine [extracellular space] ⇌ Cytidine [periplasm]

64. Cytidine Transport in via Proton Symport, Reversible, periplasmatic
   Cytidine [periplasm] + H+ [periplasm] ⇌ Cytidine [cytosol] + H+ [cytosol]

65. 2-deoxyadenosine diffusion extracellular to periplasm
   2-deoxyadenosine [extracellular space] ⇌ 2-deoxyadenosine [periplasm]

66. deoxyadenosine transport in via proton symport reversible, periplasmatic
   2-deoxyadenosine [periplasm] + H+ [periplasm] ⇌ 2-deoxyadenosine [cytosol] + H+ [cytosol]

67. Deoxycytidine diffusion extracellular to periplasm
   Deoxycytidine [extracellular space] ⇌ Deoxycytidine [periplasm]

68. deoxycytidine transport in via proton symport reversible, periplasmatic
   Deoxycytidine [periplasm] + H+ [periplasm] ⇌ Deoxycytidine [cytosol] + H+ [cytosol]

69. Deoxyguanosine diffusion extracellular to periplasm
   Deoxyguanosine [extracellular space] ⇌ Deoxyguanosine [periplasm]

70. deoxyguanosine transport in via proton symport, periplasmatic
   Deoxyguanosine [periplasm] + H+ [periplasm] → Deoxyguanosine [cytosol] + H+ [cytosol]

71. Deoxyinosine diffusion extracellular to periplasm
   Deoxyinosine [extracellular space] ⇌ Deoxyinosine [periplasm]

72. deoxyinosine transport in via proton symport, periplasmatic
   Deoxyinosine [periplasm] + H+ [periplasm] → Deoxyinosine [cytosol] + H+ [cytosol]

73. Deoxyuridine diffusion extracellular to periplasm
   Deoxyuridine [extracellular space] ⇌ Deoxyuridine [periplasm]

74. deoxyuridine transport in via proton symport, periplasmatic
   Deoxyuridine [periplasm] + H+ [periplasm] → Deoxyuridine [cytosol] + H+ [cytosol]

75. Fe2+ diffusion extracellular to periplasm
   Fe2+ [extracellular space] ⇌ Fe2+ [periplasm]

76. iron (II) transport via ABC system, periplasmatic
   ATP [cytosol] + Fe2+ [periplasm] + H2O [cytosol] → ADP [cytosol] + Fe2+ [cytosol] + H+ [cytosol] + phosphate [cytosol]

77. Fe3+ diffusion extracellular to periplasm
   Fe3+ [extracellular space] ⇌ Fe3+ [periplasm]

78. iron (III) transport via ABC system, periplasmatic, EC 3.6.3.30
   ATP [cytosol] + Fe3+ [periplasm] + H2O [cytosol] → ADP [cytosol] + Fe3+ [cytosol] + H+ [cytosol] + phosphate [cytosol]

79. Folate diffusion extracellular to periplasm
   Folate [extracellular space] ⇌ Folate [periplasm]

80. Folate transport via ECF transporter, periplasmatic
   ATP [cytosol] + Folate [periplasm] + H2O [cytosol] → ADP [cytosol] + Folate [cytosol] + H+ [cytosol] + phosphate [cytosol]

81. Formate diffusion extracellular to periplasm
   Formate [extracellular space] ⇌ Formate [periplasm]

82. formate transport via diffusion, periplasmatic
   Formate [periplasm] ⇌ Formate [cytosol]

83. Fumarate diffusion extracellular to periplasm
   Fumarate [extracellular space] ⇌ Fumarate [periplasm]

84. fumarate irreversible transport via symport, periplasmatic
   Fumarate [periplasm] + H+ [periplasm] → Fumarate [cytosol] + H+ [cytosol]

85. galacturonate transport in via proton symport, periplasmatic
   D-Galacturonate [cytosol] + H+ [cytosol] ⇌ D-Galacturonate [periplasm] + H+ [periplasm]

86. D-Galacturonate diffusion extracellular to periplasm
   D-Galacturonate [extracellular space] ⇌ D-Galacturonate [periplasm]

87. gamma-butyrobetaine diffusion extracellular to periplasm
   gamma-butyrobetaine [extracellular space] ⇌ gamma-butyrobetaine [periplasm]

88. gbbtn[c] ABC transport, periplasmatic
   ATP [cytosol] + gamma-butyrobetaine [periplasm] + H2O [cytosol] → ADP [cytosol] + gamma-butyrobetaine [cytosol] + H+ [cytosol] + phosphate [cytosol]

89. D-glucuronate diffusion extracellular to periplasm
   D-glucuronate [extracellular space] ⇌ D-glucuronate [periplasm]

90. glucuronate transport in via proton symport, periplasmatic
   D-glucuronate [periplasm] + H+ [periplasm] ⇌ D-glucuronate [cytosol] + H+ [cytosol]

91. D-glucose diffusion extracellular to periplasm
   D-glucose [extracellular space] ⇌ D-glucose [periplasm]

92. D-glucose transport via ABC system, periplasmatic, EC 3.6.3.17
   ATP [cytosol] + D-glucose [periplasm] + H2O [cytosol] → ADP [cytosol] + D-glucose [cytosol] + H+ [cytosol] + phosphate [cytosol]

93. L-glutamine diffusion extracellular to periplasm
   L-glutamine [extracellular space] ⇌ L-glutamine [periplasm]

94. L-glutamine reversible transport via proton symport, periplasmatic
   L-glutamine [periplasm] + H+ [periplasm] ⇌ L-glutamine [cytosol] + H+ [cytosol]

95. L-glutamate diffusion extracellular to periplasm
   L-glutamate [extracellular space] ⇌ L-glutamate [periplasm]

96. glycine betaine diffusion extracellular to periplasm
   glycine betaine [extracellular space] ⇌ glycine betaine [periplasm]

97. Glycine betaine transport via ABC system, periplasmatic
   ATP [cytosol] + glycine betaine [periplasm] + H2O [cytosol] → ADP [cytosol] + glycine betaine [cytosol] + H+ [cytosol] + phosphate [cytosol]

98. Glycerol diffusion extracellular to periplasm
   Glycerol [extracellular space] ⇌ Glycerol [periplasm]

99. Glycerol Transport via Channel, periplasmatic
   Glycerol [cytosol] ⇌ Glycerol [periplasm]

100. Glycine diffusion extracellular to periplasm
   Glycine [extracellular space] ⇌ Glycine [periplasm]

101. Glycine Reversible Transport via Proton Symport, periplasmatic
   Glycine [periplasm] + H+ [periplasm] ⇌ Glycine [cytosol] + H+ [cytosol]

102. Guanosine diffusion extracellular to periplasm
   Guanosine [extracellular space] ⇌ Guanosine [periplasm]

103. Guanosine Transport in via Proton Symport Reversible, periplasmatic
   Guanosine [periplasm] + H+ [periplasm] ⇌ Guanosine [cytosol] + H+ [cytosol]

104. Reduced glutathione diffusion extracellular to periplasm
   Reduced glutathione [extracellular space] ⇌ Reduced glutathione [periplasm]

105. glutathione transport, periplasmatic
   Reduced glutathione [periplasm] → Reduced glutathione [cytosol]

106. Guanine diffusion extracellular to periplasm
   Guanine [extracellular space] ⇌ Guanine [periplasm]

107. guanine transport in via proton symport, periplasmatic
   Guanine [periplasm] + H+ [periplasm] → Guanine [cytosol] + H+ [cytosol]

108. Water diffusion extracellular to periplasm
   H2O [extracellular space] ⇌ H2O [periplasm]

109. H2O Transport via Diffusion, periplasmatic
   H2O [periplasm] ⇌ H2O [cytosol]

110. Hydrogen sulfide diffusion extracellular to periplasm
   Hydrogen sulfide [extracellular space] ⇌ Hydrogen sulfide [periplasm]

111. h2s transport (diffusion), periplasmatic
   Hydrogen sulfide [periplasm] ⇌ Hydrogen sulfide [cytosol]

112. hydrogen transport, periplasmatic
   Hydrogen [cytosol] ⇌ Hydrogen [periplasm]

113. Hydrogen diffusion extracellular to periplasm
   Hydrogen [extracellular space] ⇌ Hydrogen [periplasm]

114. Mercury (Hg+2) ABC transporter, periplasmatic
   ATP [cytosol] + H2O [cytosol] + Hg2+ [cytosol] → ADP [cytosol] + H+ [cytosol] + Hg2+ [periplasm] + phosphate [cytosol]

115. Hg2+ diffusion extracellular to periplasm
   Hg2+ [extracellular space] ⇌ Hg2+ [periplasm]

116. L-histidine diffusion extracellular to periplasm
   L-histidine [extracellular space] ⇌ L-histidine [periplasm]

117. L-histidine reversible transport via proton symport, periplasmatic
   H+ [periplasm] + L-histidine [periplasm] ⇌ H+ [cytosol] + L-histidine [cytosol]

118. Hypoxanthine diffusion extracellular to periplasm
   Hypoxanthine [extracellular space] ⇌ Hypoxanthine [periplasm]

119. Hypoxanthine transport irreversible, periplasmatic
   Hypoxanthine [periplasm] → Hypoxanthine [cytosol]

120. proton diffusion extracellular to periplasm
   H+ [extracellular space] ⇌ H+ [periplasm]

121. L-isoleucine diffusion extracellular to periplasm
   L-isoleucine [extracellular space] ⇌ L-isoleucine [periplasm]

122. L-isoleucine reversible transport via proton symport, periplasmatic
   H+ [periplasm] + L-isoleucine [periplasm] ⇌ H+ [cytosol] + L-isoleucine [cytosol]

123. Indole diffusion extracellular to periplasm
   Indole [extracellular space] ⇌ Indole [periplasm]

124. Indole transport via proton symport, reversible, periplasmatic
   H+ [periplasm] + Indole [periplasm] ⇌ H+ [cytosol] + Indole [cytosol]

125. Inosine diffusion extracellular to periplasm
   Inosine [extracellular space] ⇌ Inosine [periplasm]

126. Inosine Transport in via Proton Symport, Reversible, periplasmatic
   H+ [periplasm] + Inosine [periplasm] ⇌ H+ [cytosol] + Inosine [cytosol]

127. Isobutyrate, 2-Methylpropanoate diffusion extracellular to periplasm
   Isobutyrate, 2-Methylpropanoate [extracellular space] ⇌ Isobutyrate, 2-Methylpropanoate [periplasm]

128. Isobutyrate transport via proton symport, periplasmatic
   H+ [periplasm] + Isobutyrate, 2-Methylpropanoate [periplasm] ⇌ H+ [cytosol] + Isobutyrate, 2-Methylpropanoate [cytosol]

129. Isocaproate diffusion extracellular to periplasm
   Isocaproate [extracellular space] ⇌ Isocaproate [periplasm]

130. Isocaproate transport via proton symport, periplasmatic
   H+ [periplasm] + Isocaproate [periplasm] ⇌ H+ [cytosol] + Isocaproate [cytosol]

131. Isovalerate, 3-Methylbutanoate diffusion extracellular to periplasm
   Isovalerate, 3-Methylbutanoate [extracellular space] ⇌ Isovalerate, 3-Methylbutanoate [periplasm]

132. Isovalerate transport via proton symport, periplasmatic
   H+ [periplasm] + Isovalerate, 3-Methylbutanoate [periplasm] ⇌ H+ [cytosol] + Isovalerate, 3-Methylbutanoate [cytosol]

133. D-lactate diffusion extracellular to periplasm
   D-lactate [extracellular space] ⇌ D-lactate [periplasm]

134. D-Lactate Transport via Proton Symport, periplasmatic
   H+ [periplasm] + D-lactate [periplasm] ⇌ H+ [cytosol] + D-lactate [cytosol]

135. L-lactate diffusion extracellular to periplasm
   L-lactate [extracellular space] ⇌ L-lactate [periplasm]

136. L-Lactate Reversible Transport via Proton Symport, periplasmatic
   H+ [periplasm] + L-lactate [periplasm] ⇌ H+ [cytosol] + L-lactate [cytosol]

137. L-leucine diffusion extracellular to periplasm
   L-leucine [extracellular space] ⇌ L-leucine [periplasm]

138. L-leucine reversible transport via proton symport, periplasmatic
   H+ [periplasm] + L-leucine [periplasm] ⇌ H+ [cytosol] + L-leucine [cytosol]

139. L-lysine diffusion extracellular to periplasm
   L-lysine [extracellular space] ⇌ L-lysine [periplasm]

140. L-lysine transport out via proton antiport reversible, periplasmatic
   H+ [periplasm] + L-lysine [cytosol] ⇌ H+ [cytosol] + L-lysine [periplasm]

141. Maltose diffusion extracellular to periplasm
   Maltose [extracellular space] ⇌ Maltose [periplasm]

142. maltose transport via ABC system, periplasmatic, EC 3.6.3.19
   ATP [cytosol] + H2O [cytosol] + Maltose [periplasm] → ADP [cytosol] + H+ [cytosol] + Maltose [cytosol] + phosphate [cytosol]

143. L-methionine diffusion extracellular to periplasm
   L-methionine [extracellular space] ⇌ L-methionine [periplasm]

144. L-methionine reversible transport via proton symport, periplasmatic
   H+ [periplasm] + L-methionine [periplasm] ⇌ H+ [cytosol] + L-methionine [cytosol]

145. magnesium diffusion extracellular to periplasm
   magnesium [extracellular space] ⇌ magnesium [periplasm]

146. magnesium transport via ABC system, periplasmatic
   ATP [cytosol] + H2O [cytosol] + magnesium [periplasm] → ADP [cytosol] + H+ [cytosol] + magnesium [cytosol] + phosphate [cytosol]

147. magnesium transport in/out via permease (no H+), periplasmatic
   magnesium [cytosol] ⇌ magnesium [periplasm]

148. Menaquinone Secretion/ Uptake (Menaquinone 8), periplasmatic
   Menaquinone 8 [cytosol] ⇌ Menaquinone 8 [periplasm]

149. Menaquinone 8 diffusion extracellular to periplasm
   Menaquinone 8 [extracellular space] ⇌ Menaquinone 8 [periplasm]

150. Mn2+ diffusion extracellular to periplasm
   Mn2+ [extracellular space] ⇌ Mn2+ [periplasm]

151. manganese transport in via proton symport, periplasmatic
   H+ [periplasm] + Mn2+ [periplasm] → H+ [cytosol] + Mn2+ [cytosol]

152. Nitrous oxide diffusion extracellular to periplasm
   Nitrous oxide [extracellular space] ⇌ Nitrous oxide [periplasm]

153. Sodium diffusion extracellular to periplasm
   Sodium [extracellular space] ⇌ Sodium [periplasm]

154. Nicotinic acid transport by proton symport reversible, periplasmatic
   H+ [cytosol] + Nicotinate [cytosol] ⇌ H+ [periplasm] + Nicotinate [periplasm]

155. Nicotinate diffusion extracellular to periplasm
   Nicotinate [extracellular space] ⇌ Nicotinate [periplasm]

156. Sodium Proton Antiporter (H:Na Is 1:1), periplasmatic
   H+ [periplasm] + Sodium [cytosol] ⇌ H+ [cytosol] + Sodium [periplasm]

157. Nicotinamide transport by proton symport reversible, periplasmatic
   H+ [cytosol] + Nicotinamide [cytosol] ⇌ H+ [periplasm] + Nicotinamide [periplasm]

158. Nicotinamide diffusion extracellular to periplasm
   Nicotinamide [extracellular space] ⇌ Nicotinamide [periplasm]

159. Transport of Ammonium ion, periplasmatic
   Ammonium [periplasm] ⇌ Ammonium [cytosol]

160. Ammonium diffusion extracellular to periplasm
   Ammonium [extracellular space] ⇌ Ammonium [periplasm]

161. Nitrate diffusion extracellular to periplasm
   Nitrate [extracellular space] ⇌ Nitrate [periplasm]

162. nitrate transport via ABC system, periplasmatic, EC 3.6.3.26
   ATP [cytosol] + H2O [cytosol] + Nitrate [periplasm] → ADP [cytosol] + H+ [cytosol] + Nitrate [cytosol] + phosphate [cytosol]

163. Nitric oxide diffusion extracellular to periplasm
   Nitric oxide [extracellular space] ⇌ Nitric oxide [periplasm]

164. O2 transport in via diffusion, periplasmatic
   O2 [periplasm] → O2 [cytosol]

165. O2 diffusion extracellular to periplasm
   O2 [extracellular space] ⇌ O2 [periplasm]

166. Ornithine diffusion extracellular to periplasm
   Ornithine [extracellular space] ⇌ Ornithine [periplasm]

167. orntithine reversible transport in via proton symport, periplasmatic
   H+ [periplasm] + Ornithine [periplasm] ⇌ H+ [cytosol] + Ornithine [cytosol]

168. Orotate Transporter, periplasmatic
   H+ [periplasm] + Orotate [periplasm] → H+ [cytosol] + Orotate [cytosol]

169. Lead diffusion extracellular to periplasm
   Lead [extracellular space] ⇌ Lead [periplasm]

170. Lead (Pb+2) ABC transporter, periplasmatic
   ATP [cytosol] + H2O [cytosol] + Lead [cytosol] → ADP [cytosol] + H+ [cytosol] + Lead [periplasm] + phosphate [cytosol]

171. Protoheme diffusion extracellular to periplasm
   Protoheme [extracellular space] ⇌ Protoheme [periplasm]

172. Heme transport via ABC system, periplasmatic
   ATP [cytosol] + H2O [cytosol] + Protoheme [periplasm] → ADP [cytosol] + H+ [cytosol] + Protoheme [cytosol] + phosphate [cytosol]

173. L-phenylalanine diffusion extracellular to periplasm
   L-phenylalanine [extracellular space] ⇌ L-phenylalanine [periplasm]

174. L-phenylalanine reversible transport via proton symport, periplasmatic
   H+ [periplasm] + L-phenylalanine [periplasm] ⇌ H+ [cytosol] + L-phenylalanine [cytosol]

175. phosphate transport via ABC system, periplasmatic
   ATP [cytosol] + H2O [cytosol] + phosphate [periplasm] → ADP [cytosol] + H+ [cytosol] + 2 phosphate [cytosol]

176. PIt6b irreversible, periplasmatic
   H+ [periplasm] + phosphate [periplasm] → H+ [cytosol] + phosphate [cytosol]

177. PIt7ir, periplasmatic
   3 Sodium [periplasm] + phosphate [periplasm] → 3 Sodium [cytosol] + phosphate [cytosol]

178. hydrogenphosphate diffusion extracellular to periplasm
   phosphate [extracellular space] ⇌ phosphate [periplasm]

179. (R)-Pantothenate diffusion extracellular to periplasm
   (R)-Pantothenate [extracellular space] ⇌ (R)-Pantothenate [periplasm]

180. Pantothenate transport via ECF transporter, periplasmatic
   ATP [cytosol] + H2O [cytosol] + (R)-Pantothenate [periplasm] → ADP [cytosol] + H+ [cytosol] + phosphate [cytosol] + (R)-Pantothenate [cytosol]

181. Propionate transport via proton symport reversible, periplasmatic
   H+ [cytosol] + Propionate [cytosol] ⇌ H+ [periplasm] + Propionate [periplasm]

182. propionate diffusion extracellular to periplasm
   Propionate [extracellular space] ⇌ Propionate [periplasm]

183. Diphosphate export via proton symport, periplasmatic
   H+ [cytosol] + Diphosphate [cytosol] → H+ [periplasm] + Diphosphate [periplasm]

184. Diphosphate diffusion extracellular to periplasm
   Diphosphate [extracellular space] ⇌ Diphosphate [periplasm]

185. L-proline diffusion extracellular to periplasm
   L-proline [extracellular space] ⇌ L-proline [periplasm]

186. proline transporter, periplasmatic
   Sodium [periplasm] + L-proline [periplasm] ⇌ Sodium [cytosol] + L-proline [cytosol]

187. Putrescine diffusion extracellular to periplasm
   Putrescine [extracellular space] ⇌ Putrescine [periplasm]

188. Putrescine-ABC transport, periplasmatic, EC 3.6.3.31
   ATP [cytosol] + H2O [cytosol] + Putrescine [periplasm] → ADP [cytosol] + H+ [cytosol] + phosphate [cytosol] + Putrescine [cytosol]

189. Pyridoxamine diffusion extracellular to periplasm
   Pyridoxamine [extracellular space] ⇌ Pyridoxamine [periplasm]

190. Pyridoxamine transport via ECF transporter, periplasmatic
   ATP [cytosol] + H2O [cytosol] + Pyridoxamine [periplasm] → ADP [cytosol] + H+ [cytosol] + phosphate [cytosol] + Pyridoxamine [cytosol]

191. Pyridoxine diffusion extracellular to periplasm
   Pyridoxine [extracellular space] ⇌ Pyridoxine [periplasm]

192. Pyridoxine transport via ECF transporter, periplasmatic
   ATP [cytosol] + H2O [cytosol] + Pyridoxine [periplasm] → ADP [cytosol] + H+ [cytosol] + phosphate [cytosol] + Pyridoxine [cytosol]

193. Pyridoxal diffusion extracellular to periplasm
   Pyridoxal [extracellular space] ⇌ Pyridoxal [periplasm]

194. Pyridoxal transport via ECF transporter, periplasmatic
   ATP [cytosol] + H2O [cytosol] + Pyridoxal [periplasm] → ADP [cytosol] + H+ [cytosol] + phosphate [cytosol] + Pyridoxal [cytosol]

195. pyruvate diffusion extracellular to periplasm
   Pyruvate [extracellular space] ⇌ Pyruvate [periplasm]

196. Transport of Pyruvate Reversible via Proton Symport, periplasmatic
   H+ [periplasm] + Pyruvate [periplasm] ⇌ H+ [cytosol] + Pyruvate [cytosol]

197. Riboflavin diffusion extracellular to periplasm
   Riboflavin [extracellular space] ⇌ Riboflavin [periplasm]

198. riboflavin transport in via proton symport reversible, periplasmatic
   H+ [periplasm] + Riboflavin [periplasm] ⇌ H+ [cytosol] + Riboflavin [cytosol]

199. L-serine diffusion extracellular to periplasm
   L-serine [extracellular space] ⇌ L-serine [periplasm]

200. L-serine reversible transport via proton symport, periplasmatic
   H+ [periplasm] + L-serine [periplasm] ⇌ H+ [cytosol] + L-serine [cytosol]

201. Siroheme diffusion extracellular to periplasm
   Siroheme [extracellular space] ⇌ Siroheme [periplasm]

202. Siroheme transport via ABC system, periplasmatic
   ATP [cytosol] + H2O [cytosol] + Siroheme [periplasm] → ADP [cytosol] + H+ [cytosol] + phosphate [cytosol] + Siroheme [cytosol]

203. sulfate diffusion extracellular to periplasm
   sulfate [extracellular space] ⇌ sulfate [periplasm]

204. sulfate transport in via proton symport, periplasmatic
   H+ [periplasm] + sulfate [periplasm] ⇌ H+ [cytosol] + sulfate [cytosol]

205. Spermidine diffusion extracellular to periplasm
   Spermidine [extracellular space] ⇌ Spermidine [periplasm]

206. spermidine transport via ABC system, periplasmatic, EC 3.6.3.31
   ATP [cytosol] + H2O [cytosol] + Spermidine [periplasm] → ADP [cytosol] + H+ [cytosol] + phosphate [cytosol] + Spermidine [cytosol]

207. Succinate diffusion extracellular to periplasm
   Succinate [extracellular space] ⇌ Succinate [periplasm]

208. succinate transport via proton symport, periplasmatic
   H+ [periplasm] + Succinate [periplasm] ⇌ H+ [cytosol] + Succinate [cytosol]

209. Thiamin diffusion extracellular to periplasm
   Thiamin [extracellular space] ⇌ Thiamin [periplasm]

210. thiamine transport via ABC system, periplasmatic
   ATP [cytosol] + H2O [cytosol] + Thiamin [periplasm] → ADP [cytosol] + H+ [cytosol] + phosphate [cytosol] + Thiamin [cytosol]

211. L-threonine diffusion extracellular to periplasm
   L-threonine [extracellular space] ⇌ L-threonine [periplasm]

212. L-threonine reversible transport via proton symport, periplasmatic
   H+ [periplasm] + L-threonine [periplasm] ⇌ H+ [cytosol] + L-threonine [cytosol]

213. Thymidine diffusion extracellular to periplasm
   Thymidine [extracellular space] ⇌ Thymidine [periplasm]

214. Thymidine Transport in via Proton Symport Reversible, periplasmatic
   H+ [periplasm] + Thymidine [periplasm] ⇌ H+ [cytosol] + Thymidine [cytosol]

215. L-tryptophan diffusion extracellular to periplasm
   L-tryptophan [extracellular space] ⇌ L-tryptophan [periplasm]

216. L-tryptophan reversible transport via proton symport, periplasmatic
   H+ [periplasm] + L-tryptophan [periplasm] ⇌ H+ [cytosol] + L-tryptophan [cytosol]

217. L-tyrosine diffusion extracellular to periplasm
   L-tyrosine [extracellular space] ⇌ L-tyrosine [periplasm]

218. L-tyrosine reversible transport via proton symport, periplasmatic
   H+ [periplasm] + L-tyrosine [periplasm] ⇌ H+ [cytosol] + L-tyrosine [cytosol]

219. uracil diffusion extracellular to periplasm
   uracil [extracellular space] ⇌ uracil [periplasm]

220. uracil transport in via proton symport, periplasmatic
   H+ [periplasm] + uracil [periplasm] → H+ [cytosol] + uracil [cytosol]

221. Uridine diffusion extracellular to periplasm
   Uridine [extracellular space] ⇌ Uridine [periplasm]

222. Uridine Transport in via Proton Symport Reversible, periplasmatic
   H+ [periplasm] + Uridine [periplasm] ⇌ H+ [cytosol] + Uridine [cytosol]

223. L-valine diffusion extracellular to periplasm
   L-valine [extracellular space] ⇌ L-valine [periplasm]

224. L-valine reversible transport via proton symport, periplasmatic
   H+ [periplasm] + L-valine [periplasm] ⇌ H+ [cytosol] + L-valine [cytosol]

225. Xanthine diffusion extracellular to periplasm
   Xanthine [extracellular space] ⇌ Xanthine [periplasm]

226. xanthine transport in via proton symport, periplasmatic
   H+ [periplasm] + Xanthine [periplasm] → H+ [cytosol] + Xanthine [cytosol]

227. Diffusion, periplasmatic
   Pyridoxal 5-phosphate [periplasm] ⇌ Pyridoxal 5-phosphate [cytosol]

Subsystem: Transport, periplasmatic